One subsystem of Candida_intermedia (sint-GEM), a genome-scale metabolic model of Sungouiella intermedia: 26 reactions and 17 genes.

1. 5-formethyltetrahydrofolate cyclo-ligase, EC 6.3.3.2
   5-formyltetrahydrofolic acid + ATP => 5,10-methenyl-THF + ADP + phosphate  (cytoplasm)
   Genes: YER183C
   KEGG R02301; MetaNetX MNXR99668

2. methenyltetrahydrofolate cyclohydrolase, EC 1.5.1.5, 3.5.4.9, 6.3.4.3
   5,10-methenyl-THF + H2O <=> 10-formyl-THF + H+  (cytoplasm)
   Genes: YBR084W or YBR084W
   KEGG R01655; MetaNetX MNXR101748

3. formate-tetrahydrofolate ligase, EC 1.5.1.5, 3.5.4.9, 6.3.4.3
   ATP + formate + THF <=> 10-formyl-THF + ADP + phosphate  (cytoplasm)
   Genes: YBR084W or YBR084W
   Evidence: PMID 10871621, 1916088, 8852837
   KEGG R00943; MetaNetX MNXR99672

4. glycinamide ribotide transformylase, EC 2.1.2.2
   10-formyl-THF + 5-phospho-ribosyl-glycineamide => 5'-phosphoribosyl-N-formylglycineamide + H+ + THF  (cytoplasm)
   Genes: YDR408C
   KEGG R04325; MetaNetX MNXR99623

5. glycine hydroxymethyltransferase, EC 2.1.2.1
   L-serine + THF <=> 5,10-methylenetetrahydrofolate + H2O + L-glycine  (cytoplasm)
   Genes: YBR263W or YBR263W
   Evidence: PMID 8852837
   KEGG R00945; MetaNetX MNXR100142

6. 5,10-methylenetetrahydrofolate reductase (NADPH), EC 1.5.1.20
   5,10-methylenetetrahydrofolate + 2 H+ + NADPH => 5-methyltetrahydrofolate + NADP(+)  (cytoplasm)
   Genes: YGL125W or YPL023C
   Evidence: PMID 21623372
   KEGG R01224; MetaNetX MNXR101752

7. methylenetetrahydrofolate dehydrogenase (NADP), EC 1.5.1.5, 3.5.4.9, 6.3.4.3
   5,10-methylenetetrahydrofolate + NADP(+) <=> 5,10-methenyl-THF + NADPH  (cytoplasm)
   Genes: YBR084W or YBR084W
   KEGG R01220; MetaNetX MNXR101749

8. methylenetetrahydrofolate dehydrogenase (NAD), EC 1.5.1.15
   5,10-methylenetetrahydrofolate + NAD => 5,10-methenyl-THF + NADH  (cytoplasm)
   Genes: YKR080W
   KEGG R01218; MetaNetX MNXR101750

9. thymidylate synthase, EC 2.1.1.45
   5,10-methylenetetrahydrofolate + dUMP => dihydrofolic acid + dTMP  (cytoplasm)
   Genes: YOR074C
   KEGG R02101; MetaNetX MNXR104889

10. dihydrofolate reductase, EC 1.5.1.3
   dihydrofolic acid + H+ + NADPH => NADP(+) + THF  (cytoplasm)
   Genes: YOR236W
   KEGG R00939; MetaNetX MNXR97401

11. phosphoribosylaminoimidazolecarboxamide formyltransferase, EC 2.1.2.3, 3.5.4.10
   10-formyl-THF + AICAR <=> phosphoribosyl-formamido-carboxamide + THF  (cytoplasm)
   Genes: YMR120C
   KEGG R04560; MetaNetX MNXR95639

12. inosine monophosphate cyclohydrolase, EC 2.1.2.3, 3.5.4.10
   phosphoribosyl-formamido-carboxamide <=> H2O + IMP  (cytoplasm)
   Genes: YMR120C
   KEGG R01127; MetaNetX MNXR100783

13. dihydrofolate reductase, EC 1.5.1.3
   dihydrofolic acid + H+ + NADPH => NADP(+) + THF  (mitochondrion)
   Genes: YOR236W
   KEGG R00939; MetaNetX MNXR97401

14. methylenetetrahydrofolate dehydrogenase (NADP), EC 1.5.1.5, 3.5.4.9, 6.3.4.3
   5,10-methylenetetrahydrofolate + NADP(+) <=> 5,10-methenyl-THF + NADPH  (mitochondrion)
   Genes: YBR084W or YBR084W
   Evidence: PMID 10871621, 1916088, 8852837
   KEGG R01220; MetaNetX MNXR101749

15. methenyltetrahydrifikate cyclohydrolase, EC 1.5.1.5, 3.5.4.9, 6.3.4.3
   5,10-methenyl-THF + H2O <=> 10-formyl-THF + H+  (mitochondrion)
   Genes: YBR084W or YBR084W
   KEGG R01655; MetaNetX MNXR101748

16. formate-tetrahydrofolate ligase, EC 1.5.1.5, 3.5.4.9, 6.3.4.3
   ATP + formate + THF <=> 10-formyl-THF + ADP + phosphate  (mitochondrion)
   Genes: YBR084W or YBR084W
   Evidence: PMID 10871621, 1916088, 8852837
   KEGG R00943; MetaNetX MNXR99672

17. methionyl-tRNA formyltransferase, EC 2.1.2.9
   10-formyl-THF + Met-tRNA(Met) => fMet-tRNA(fMet) + H+ + THF  (mitochondrion)
   Genes: YBL013W
   KEGG R03940; MetaNetX MNXR99604

18. glycine cleavage system, EC 1.4.4.2, 1.8.1.4, 2.1.2.10
   L-glycine + NAD + THF => 5,10-methylenetetrahydrofolate + ammonium + CO2 + NADH  (mitochondrion)
   Genes: YAL044C and YDR019C and YFL018C and YMR189W

19. glycine hydroxymethyltransferase, EC 2.1.2.1
   L-serine + THF <=> 5,10-methylenetetrahydrofolate + H2O + L-glycine  (mitochondrion)
   Genes: YBR263W or YBR263W
   Evidence: PMID 22672422, 8852837
   KEGG R00945; MetaNetX MNXR100142

20. glycine-cleavage complex (lipoamide), EC 1.4.4.2, 1.8.1.4, 2.1.2.10
   H+ + L-glycine + lipoamide => CO2 + S(8)-aminomethyldihydrolipoamide  (mitochondrion)
   Genes: YAL044C and YDR019C and YFL018C and YMR189W
   MetaNetX MNXR100065

21. glycine-cleavage system (lipoamide), EC 1.4.4.2, 1.8.1.4, 2.1.2.10
   S(8)-aminomethyldihydrolipoamide + THF => 5,10-methylenetetrahydrofolate + ammonium + dihydrolipoamide  (mitochondrion)
   Genes: YAL044C and YDR019C and YFL018C and YMR189W

22. glycine-cleavage complex (lipoamide), EC 1.2.4.2, 1.4.4.2, 1.8.1.4, 2.1.2.10, 2.3.1.61
   dihydrolipoamide + NAD => H+ + lipoamide + NADH  (mitochondrion)
   Genes: (YAL044C and YDR019C and YFL018C and YMR189W) or (YDR148C and YFL018C and YIL125W)
   KEGG R01698; MetaNetX MNXR100066

23. glycine-cleavage complex (lipoylprotein), EC 1.4.4.2, 1.8.1.4, 2.1.2.10
   H+ + L-glycine + lipoylprotein => CO2 + S(8)-aminomethyldihydrolipoylprotein  (mitochondrion)
   Genes: YAL044C and YDR019C and YFL018C and YMR189W
   KEGG R03425; MetaNetX MNXR100067

24. glycine-cleavage complex (lipoylprotein), EC 1.4.4.2, 1.8.1.4, 2.1.2.10
   S(8)-aminomethyldihydrolipoylprotein + THF => 5,10-methylenetetrahydrofolate + ammonium + dihydrolipoylprotein  (mitochondrion)
   Genes: YAL044C and YDR019C and YFL018C and YMR189W

25. glycine-cleavage complex (lipoylprotein), EC 1.4.4.2, 1.8.1.4, 2.1.2.10
   dihydrolipoylprotein + NAD => H+ + lipoylprotein + NADH  (mitochondrion)
   Genes: YAL044C and YDR019C and YFL018C and YMR189W
   KEGG R03815; MetaNetX MNXR100069

26. tetrahydrofolate aminomethyltransferase, EC 1.4.4.2, 1.8.1.4, 2.1.2.10
   5,10-methenyl-THF + H2O => 5-formyltetrahydrofolic acid + H+  (mitochondrion)
   Genes: YAL044C and YDR019C and YFL018C and YMR189W
   MetaNetX MNXR99614

Genes: YGL125W, YPL023C, YER183C, YOR236W, YBR084W, YDR408C, YAL044C, YDR019C, YFL018C, YMR189W, YBR263W, YDR148C, YIL125W, YMR120C, YBL013W, YKR080W, YOR074C

Subsystem: One carbon pool by folate